MapMan bin: Photosynthesis > photophosphorylation > cytochrome b6/f complex > component PetM/VII
Species: Oryza sativa ssp. indica
Database: MapMan bin assignment (PLAZA 5.0)
Identifier: 1.1.2.7
Parent bin: Photosynthesis > photophosphorylation > cytochrome b6/f complex

Genes assigned to this bin (1):
- OsR498G0307104900.01
